Coenzyme A biosynthesis in Helcococcus ovis

Class: Cofactor biosynthesis. Proteins placed by automatic annotation (unreviewed entries).

Sub-pathway: CoA from (R)-pantothenate
Step 1 of 5: pantothenate kinase (EC 2.7.1.33). Genes: coaX (EQF91_03955, A0A4R9C4E9)
  (R)-pantothenate + ATP = (R)-4'-phosphopantothenate + ADP + H(+) [RHEA:16373]
Step 3 of 5: phosphopantothenoylcysteine decarboxylase (EC 4.1.1.36); phosphopantothenate--cysteine ligase (CTP) (EC 6.3.2.5). Genes: coaBC (EQF91_01915, A0A4V6QJ20)
  N-[(R)-4-phosphopantothenoyl]-L-cysteine + H(+) = (R)-4'-phosphopantetheine + CO2 [RHEA:16793]
  (R)-4'-phosphopantothenate + L-cysteine + CTP = N-[(R)-4-phosphopantothenoyl]-L-cysteine + CMP + diphosphate + H(+) [RHEA:19397]
Step 4 of 5: pantetheine-phosphate adenylyltransferase (EC 2.7.7.3). Genes: coaD (EQF91_02110, A0A4R9C3X4)
  (R)-4'-phosphopantetheine + ATP + H(+) = 3'-dephospho-CoA + diphosphate [RHEA:19801]
Step 5 of 5: dephospho-CoA kinase (EC 2.7.1.24). Genes: coaE (EQF91_00680, A0A4R9C4N3)
  3'-dephospho-CoA + ATP = ADP + CoA + H(+) [RHEA:18245]
